Methane metabolism in unclassified Holdemanella (metagenomic species pangenome msp_1421)
Subsystem of Gut microbiome atlas model msp_1421, a genome-scale metabolic model of unclassified Holdemanella (metagenomic species pangenome msp_1421). It holds 3 reactions.
The model file names no subsystems; reactions are grouped by the subsystem or pathway that their identifiers have in BiGG, VMH, KEGG or MetaCyc, so a group may be only a fragment of its pathway.

1. D-Fructose-1,6-bisphosphate D-glyceraldehyde-3-phosphate-lyase, EC 4.1.2.13
   D-fructose-1,6-bisphosphate <-> Glycerone-phosphate + Glyceraldehyde3-phosphate  (cytosol)

2. rxn07849, EC 1.2.99.5
   H2O + Formylmethanofuran <-> Formate + Methanofuran  (cytosol)

3. Formate:NADP+ oxidoreductase, EC 1.2.1.43
   NADP + Formate -> NADPH + CO2  (cytosol)